# Protein homeostasis > ubiquitin-proteasome system > ubiquitin-fold protein conjugation > SUMO conjugation (sumoylation) > SUMO conjugation E2 enzyme (SCE1)

Organism: Tarenaya hassleriana
Source: MapMan bin assignment (PLAZA 5.0)

Genes assigned to this bin (3):
- THA.LOC104801429
- THA.LOC104802422
- THA.LOC104819590

Identifier: 19.2.2.2.3
Parent bin: Protein homeostasis > ubiquitin-proteasome system > ubiquitin-fold protein conjugation > SUMO conjugation (sumoylation)
